# Sulfur relay system - Ehrlichia sp. JZT12
KEGG pathway ehj04122
Organism: Ehrlichia sp. JZT12 (Prokaryotes > Bacteria > Alphaproteobacteria > Ehrlichia)
Genes are placed on KEGG's reference pathway by orthology. The organism may not use every step.
Class: Genetic Information Processing > Folding, sorting and degradation

[Genes]
- K6025_03200: IscS subfamily cysteine desulfurase [K04487; EC 2.8.1.7]
- K6025_03205: aminotransferase class V-fold PLP-dependent enzyme [K04487; EC 2.8.1.7]
- mnmA (K6025_01955): (GenBank) tRNA 2-thiouridine(34) synthase MnmA [K00566; EC 2.8.1.13]
- thiS (K6025_05485): (GenBank) sulfur carrier protein ThiS [K03154]
